Organism: Bifidobacterium italicum. Proteins placed by automatic annotation (unreviewed entries).

Other members. Genes: B1400_1656 (A0A2A2EEB3)

Pathway: proteasomal Pup-dependent pathway (protein degradation) in Bifidobacterium italicum.
